Organism: Tetrabaena socialis. Proteins placed by automatic annotation (unreviewed entries).

Other members. Genes: TSOC_013732 (A0A2J7ZJJ8)

Pathway: L-alanine degradation via transaminase pathway (amino-acid degradation) in Tetrabaena socialis.
